Mureine biosynthesis in Luteitalea pratensis DSM 100886

Genome GCF_001618865.1 (Acidobacteriota); 10 of 11 orthologous groups present.

- MurA, UDP-N-acetylglucosamine enolpyruvyl transferase (COG0766; EC 2.5.1.7): LuPra_RS20940 (WP_110172549.1, 418 aa)
- MurB, UDP-N-acetylmuramate dehydrogenase (COG0812; 1.3.1.98): LuPra_RS20945 (WP_110172550.1, 326 aa)
- MurC, UDP-N-acetylmuramate-alanine ligase (COG0773; EC 6.3.2.8): LuPra_RS20960 (WP_110172553.1, 466 aa), LuPra_RS29375 (WP_110174066.1, 467 aa)
- MurD, UDP-N-acetylmuramoylalanine-D-glutamate ligase (COG0771; EC 6.3.2.9): LuPra_RS29390 (WP_110174069.1, 464 aa)
- MurE, UDP-N-acetylmuramyl tripeptide synthase (COG0769; EC 6.3.2.13): LuPra_RS29405 (WP_110174072.1, 513 aa)
- MurF, UDP-N-acetylmuramyl pentapeptide synthase (COG0770; EC 6.3.2.10): LuPra_RS29400 (WP_110174071.1, 463 aa)
- Rfe, UDP-N-acetylmuramyl pentapeptide phosphotransferase/UDP-N-acetylglucosamine-1-phosphate transferase (COG0472; EC 2.7.8.13): LuPra_RS24760 (WP_110173240.1, 346 aa), LuPra_RS29395 (WP_110174070.1, 361 aa)
- MurG, UDP-N-acetylglucosamine:LPS N-acetylglucosamine transferase (COG0707; EC 2.4.1.227): LuPra_RS29380 (WP_110174067.1, 369 aa)
- DdlA, D-alanine-D-alanine ligase (COG1181; EC 6.3.2.4): LuPra_RS22925 (WP_110172910.1, 339 aa), LuPra_RS29075 (WP_110174014.1, 385 aa)
- Alr, Alanine racemase (COG0787; EC 5.1.1.1): LuPra_RS24465 (WP_157899616.1, 378 aa)
Not found in this genome: MurI (COG0796)
